# Virion - Human immunodeficiency virus - Platalea leucorodia (Eurasian spoonbill)
KEGG pathway plec03260
Organism: Platalea leucorodia (Eurasian spoonbill) (Eukaryotes > Animals > Birds > Pelecaniformes)
The steps and any description are KEGG's general ones. This genome's genes are matched to them by orthology.
Only part of this genome's gene assignments is listed here.
Class: Genetic Information Processing > Information processing in viruses

[Genes]
* LOC309601230 (309601230): C-type lectin domain family 4 member L/M [K06563]
